EMBL GEMs Acholeplasma hippikon ATCC 29725: Nucleotide Salvage Pathway
Organism: Acholeplasma hippikon ATCC 29725
63 reactions and 32 genes.
The model file names no subsystems; reactions are grouped by the subsystem or pathway that their identifiers have in BiGG, VMH, KEGG or MetaCyc, so a group may be only a fragment of its pathway.

- Adenosine + H+ + H2O -> Inosine + Ammonium in the cytosol. Adenosine deaminase (EC 3.5.4.4), no gene assigned.
- Inosine + Phosphate <-> Hypoxanthine + Alpha-D-Ribose 1-phosphate in the cytosol. Purine-nucleoside phosphorylase (Inosine) (EC 2.4.2.15), encoded by WP_051658942.1.
- Hypoxanthine + 5-Phospho-alpha-D-ribose 1-diphosphate -> IMP + Diphosphate in the cytosol. Hypoxanthine phosphoribosyltransferase (Hypoxanthine) (EC 2.4.2.8), encoded by WP_035368241.1.
- Deoxyinosine + Phosphate <-> 2-Deoxy-D-ribose 1-phosphate + Hypoxanthine in the cytosol. Purine-nucleoside phosphorylase (Deoxyinosine) (EC 2.4.2.4), encoded by WP_051658942.1.
- Deoxyuridine + Phosphate <-> 2-Deoxy-D-ribose 1-phosphate + Uracil in the cytosol. Deoxyuridine phosphorylase (EC 2.4.2.4), encoded by WP_035369530.1 or WP_035369549.1.
- Deoxyadenosine + Phosphate <-> 2-Deoxy-D-ribose 1-phosphate + Adenine in the cytosol. Purine-nucleoside phosphorylase (Deoxyadenosine) (EC 2.4.2.1), encoded by WP_035369530.1 or WP_051658942.1.
- Deoxyguanosine + Phosphate <-> 2-Deoxy-D-ribose 1-phosphate + Guanine in the cytosol. Purine-nucleoside phosphorylase (Deoxyguanosine) (EC 2.4.2.4), encoded by WP_051658942.1.
- Phosphate + Thymidine <-> 2-Deoxy-D-ribose 1-phosphate + Thymine in the cytosol. Thymidine phosphorylase (EC 2.4.2.4), encoded by WP_035369549.1.
- Guanine + 5-Phospho-alpha-D-ribose 1-diphosphate -> GMP + Diphosphate in the cytosol. Guanine phosphoribosyltransferase (EC 2.4.2.8), encoded by WP_035368241.1 or WP_035369383.1.
- ATP + GMP <-> ADP + GDP in the cytosol. Guanylate kinase (GMP:ATP) (EC 2.7.4.8), encoded by WP_035368106.1.
- Guanosine + Phosphate <-> Guanine + Alpha-D-Ribose 1-phosphate in the cytosol. Purine-nucleoside phosphorylase (Guanosine) (EC 2.4.2.15), encoded by WP_051658942.1.
- Adenosine + Phosphate <-> Adenine + Alpha-D-Ribose 1-phosphate in the cytosol. Purine-nucleoside phosphorylase (Adenosine) (EC 2.4.2.1), encoded by WP_035369530.1 or WP_051658942.1.
- Adenine + 5-Phospho-alpha-D-ribose 1-diphosphate -> AMP + Diphosphate in the cytosol. Adenine phosphoribosyltransferase (EC 2.4.2.8), encoded by WP_035369383.1.
- Phosphate + Xanthosine <-> Alpha-D-Ribose 1-phosphate + Xanthine in the cytosol. Purine-nucleoside phosphorylase (Xanthosine) (EC 2.4.2.1), encoded by WP_051658942.1.
- Phosphate + Uridine <-> Alpha-D-Ribose 1-phosphate + Uracil in the cytosol. Pyrimidine-nucleoside phosphorylase (uracil) (EC 2.4.2.3), encoded by WP_035369549.1.
- 5-Phospho-alpha-D-ribose 1-diphosphate + Uracil -> Diphosphate + UMP in the cytosol. Uracil phosphoribosyltransferase (EC 2.4.2.9), encoded by WP_035368526.1.
- ATP + UMP <-> ADP + UDP in the cytosol. UMP kinase (EC 2.7.4.4), encoded by WP_035369339.1 or WP_035369981.1.
- AMP + ATP <-> 2 ADP in the cytosol. Adenylate kinase (EC 2.7.4.3), encoded by WP_035368602.1.
- ATP -> CAMP + Diphosphate in the cytosol. Adenylate cyclase (EC 4.6.1.1), no gene assigned.
- CAMP + H2O -> AMP + H+ in the cytosol. 3',5'-cyclic-nucleotide phosphodiesterase (EC 3.1.4.53), encoded by WP_035368799.1.
- ATP + H+ + H2O -> ITP + Ammonium in the cytosol. ATP amine hydrolysis (spontaneous) (EC 3.5.4.18), spontaneous (no gene).
- AMP + ITP <-> ADP + IDP in the cytosol. Adentylate kinase (ITP), no gene assigned.
- H2O + ITP -> H+ + IDP + Phosphate in the cytosol. Nucleoside-triphosphatase (ITP) (EC 3.6.1.5), encoded by WP_051658938.1.
- H2O + ITP -> H+ + IMP + Diphosphate in the cytosol. Nucleoside triphosphate pyrophosphorylase (itp) (EC 3.6.1.8), encoded by WP_051659024.1.
- Cytosine + H+ + H2O -> Ammonium + Uracil in the cytosol. Cytosine deaminase (EC 3.5.4.1), encoded by WP_035369939.1.
- Cytidine + H+ + H2O -> Ammonium + Uridine in the cytosol. Cytidine deaminase (EC 3.5.4.5), encoded by WP_035368259.1.
- ATP + Uridine -> ADP + H+ + UMP in the cytosol. Uridine kinase  ATPUridine (EC 2.7.1.48), encoded by WP_035368303.1 or WP_051659016.1.
- GTP + Uridine -> GDP + H+ + UMP in the cytosol. Uridine kinase (GTP:Uridine) (EC 2.7.1.48), encoded by WP_035368303.1 or WP_051659016.1.
- ATP + Cytidine -> ADP + CMP + H+ in the cytosol. ATP:cytidine 5'-phosphotransferase (EC 2.7.1.48), encoded by WP_035368303.1.
- Cytidine + GTP -> CMP + GDP + H+ in the cytosol. Cytidine kinase (GTP) (EC 2.7.1.48), encoded by WP_035368303.1 or WP_051659016.1.
- ATP + CMP <-> ADP + CDP in the cytosol. Cytidylate kinase (CMP) (EC 2.7.4.25), encoded by WP_035369339.1.
- CDP + H+ + Phosphoenolpyruvate -> CTP + Pyruvate in the cytosol. Pyruvate kinase(4) (EC 2.7.1.40), no gene assigned.
- CTP + H2O -> CDP + H+ + Phosphate in the cytosol. Nucleoside-triphosphatase (CTP) (EC 3.6.1.5), encoded by WP_051658938.1.
- CDP + Reduced thioredoxin -> DCDP + H2O + Oxidized thioredoxin in the cytosol. Ribonucleoside-diphosphate reductase (CDP) (EC 1.17.4.1), encoded by WP_035369405.1 or (WP_035370091.1 and WP_035370092.1 and WP_035370093.1).
- ATP + DCMP <-> ADP + DCDP in the cytosol. Cytidylate kinase (dCMP) (EC 2.7.4.25), encoded by WP_035369339.1.
- CTP + Reduced thioredoxin -> DCTP + H2O + Oxidized thioredoxin in the cytosol. Ribonucleoside triphosphate reductase  CTP (EC 1.17.4.2), encoded by WP_035369405.1 or WP_035370090.1.
- ATP + DAMP <-> ADP + DADP in the cytosol. Deoxyadenylate kinase (EC 2.7.4.3), encoded by WP_035368602.1.
- Deoxycytidine + H+ + H2O -> Deoxyuridine + Ammonium in the cytosol. Deoxycytidine deaminase (EC 3.5.4.5), encoded by WP_035368259.1.
- ATP + Deoxyuridine -> ADP + DUMP + H+ in the cytosol. Deoxyuridine kinase (ATP:Deoxyuridine) (EC 2.7.1.21), encoded by WP_035369937.1.
- DUMP + 5,10-Methylenetetrahydrofolate -> 7,8-Dihydrofolate + DTMP in the cytosol. Thymidylate synthase (EC 2.1.1.45), encoded by WP_051659044.1.
- ATP + DTMP <-> ADP + DTDP in the cytosol. DTMP kinase (EC 2.7.4.9), encoded by WP_035368583.1.
- ATP + DTDP <-> ADP + DTTP in the cytosol. Nucleoside-diphosphate kinase (ATP:dTDP) (EC 2.7.4.6), no gene assigned.
- ATP + DUMP <-> ADP + DUDP in the cytosol. Uridylate kinase (dUMP) (EC 2.7.4.9), encoded by WP_035368583.1 or WP_035369339.1 or WP_035369981.1.
- ATP + DGMP <-> ADP + DGDP in the cytosol. Deoxyguanylate kinase (dGMP:ATP) (EC 2.7.4.8), encoded by WP_035368106.1.
- 2 GTP -> 2 Diphosphate + Cyclic diguanosine monophosphate in the cytosol. Diguanylate cyclase, encoded by WP_035368072.1 or WP_035368799.1 or WP_035369770.1 or WP_035369875.1 or WP_084145080.1 or WP_084145111.1.
- H2O + 5-Phosphoguanylyl(3->5)guanosine -> 2 GMP + H+ in the cytosol. Linear diguanylate phosphodiesterase, no gene assigned.
- ATP + H+ + Nicotinate D-ribonucleotide <-> Deamino-NAD+ + Diphosphate in the cytosol. Nicotinate-nucleotide adenylyltransferase (EC 2.7.7.18), encoded by WP_035369714.1.
- DAMP + H2O -> Deoxyadenosine + Phosphate in the cytosol. 5'-nucleotidase (dAMP) (EC 3.1.3.89), no gene assigned.
- DGMP + H2O -> Deoxyguanosine + Phosphate in the cytosol. 5'-nucleotidase (dGMP) (EC 3.1.3.89), no gene assigned.
- GTP + H2O -> GDP + H+ + Phosphate in the cytosol. Nucleoside-triphosphatase (GTP) (EC 3.6.5.6), encoded by WP_051658938.1.
- GDP + H+ + Phosphoenolpyruvate -> GTP + Pyruvate in the cytosol. Pyruvate kinase(3) (EC 2.7.1.40), no gene assigned.
- ADP + Reduced thioredoxin -> DADP + H2O + Oxidized thioredoxin in the cytosol. Ribonucleoside-diphosphate reductase (ADP) (EC 1.17.4.1), encoded by WP_035369405.1 or (WP_035370091.1 and WP_035370092.1 and WP_035370093.1).
- GDP + Reduced thioredoxin -> DGDP + H2O + Oxidized thioredoxin in the cytosol. Ribonucleoside-diphosphate reductase (GDP) (EC 1.17.4.1), encoded by WP_035369405.1 or (WP_035370091.1 and WP_035370092.1 and WP_035370093.1).
- Reduced thioredoxin + UDP -> DUDP + H2O + Oxidized thioredoxin in the cytosol. Ribonucleoside-diphosphate reductase (UDP) (EC 1.17.4.1), encoded by WP_035369405.1 or (WP_035370091.1 and WP_035370092.1 and WP_035370093.1).
- ATP + Reduced thioredoxin -> DATP + H2O + Oxidized thioredoxin in the cytosol. Ribonucleoside triphosphate reductase  ATP (EC 1.17.4.2), encoded by WP_035369405.1 or WP_035370090.1.
- DATP + H+ + H2O -> DITP + Ammonium in the cytosol. DATP amine hydrolysis (spontaneous), spontaneous (no gene).
- DITP + H2O -> DIMP + H+ + Diphosphate in the cytosol. Nucleoside triphosphate pyrophosphorylase (ditp) (EC 3.6.1.66), encoded by WP_051659024.1.
- DIMP + H2O -> Deoxyinosine + Phosphate in the cytosol. 5'-nucleotidase (dIMP), no gene assigned.
- GTP + Reduced thioredoxin -> DGTP + H2O + Oxidized thioredoxin in the cytosol. Ribonucleoside triphosphate reductase  GTP (EC 1.17.4.2), encoded by WP_035369405.1 or WP_035370090.1.
- Reduced thioredoxin + UTP -> DUTP + H2O + Oxidized thioredoxin in the cytosol. Ribonucleoside triphosphate reductase  UTP (EC 1.17.4.2), encoded by WP_035369405.1 or WP_035370090.1.
- DUTP + H2O -> DUMP + H+ + Diphosphate in the cytosol. DUTP diphosphatase (EC 3.6.1.23), encoded by WP_035369984.1.
- ATP + Thymidine -> ADP + DTMP + H+ in the cytosol. Thymidine kinase (ATP:thymidine) (EC 2.7.1.21), encoded by WP_035369937.1.
- H2O + Xanthosine -> D-Ribose + Xanthine in the cytosol. Xanthosine hydrolase (EC 3.2.2.1), no gene assigned.